Coenzyme A biosynthesis in Ureibacillus sinduriensis BLB-1 = JCM 15800

Class: Cofactor biosynthesis. Proteins placed by automatic annotation (unreviewed entries).

Sub-pathway: CoA from (R)-pantothenate
Step 1 of 5: pantothenate kinase (EC 2.7.1.33). Genes: coaX (CD33_02490, A0A0A3HYL1)
  (R)-pantothenate + ATP = (R)-4'-phosphopantothenate + ADP + H(+) [RHEA:16373]
Step 4 of 5: pantetheine-phosphate adenylyltransferase (EC 2.7.7.3). Genes: coaD (CD33_17390, A0A0A3HN67)
  (R)-4'-phosphopantetheine + ATP + H(+) = 3'-dephospho-CoA + diphosphate [RHEA:19801]
Step 5 of 5: dephospho-CoA kinase (EC 2.7.1.24). Genes: coaE (CD33_05035, A0A0A3HWM0)
  3'-dephospho-CoA + ATP = ADP + CoA + H(+) [RHEA:18245]
